Zeatin biosynthesis in Naegleria gruberi strain NEG-M
Subsystem of Path2Models BMID000000141642, a genome-scale metabolic model of Naegleria gruberi strain NEG-M. It holds 1 reaction and 2 genes.
The model assigns no subsystems; reactions are grouped by the KEGG pathway of their KEGG reaction, so a group may be only a fragment of its pathway. Arrows are two-way because the pipeline did not curate directions.

- Dimethylallyl diphosphate + polynucleotide ⇌ diphosphate(3-) + tRNA containing 6-isopentenyladenosine in the intracellular. delta2-isopentenyl-diphosphate:tRNA isopentenyltransferase (EC 2.5.1.75, 2.5.1.8), encoded by NAEGRDRAFT_51690 or NAEGRDRAFT_78892.

Genes: NAEGRDRAFT_51690, NAEGRDRAFT_78892